Glutathione metabolism - Rickettsia endosymbiont of Cimex lectularius
KEGG pathway rex00480
Organism: Rickettsia endosymbiont of Cimex lectularius (Prokaryotes > Bacteria > Alphaproteobacteria > Rickettsia)
Genes are placed on KEGG's reference pathway by orthology. The organism may not use every step.
Class: Metabolism > Metabolism of other amino acids

[Reactions]
Cys-Gly => Glycine + L-Cysteine. Cys-Gly + H2O <=> L-Cysteine + Glycine (R00899, EC 3.4.11.1). Catalysed by leucyl aminopeptidase: LF884_01520.
RX + Glutathione => R-S-Glutathione. RX + Glutathione <=> Halide + R-S-Glutathione (R03522, EC 2.5.1.18). Catalysed by glutathione S-transferase: LF884_03245.
R-S-Cysteinylglycine => S-Substituted L-cysteine + Glycine. R-S-Cysteinylglycine + H2O <=> S-Substituted L-cysteine + Glycine (R04951, EC 3.4.11.1). Catalysed by leucyl aminopeptidase: LF884_01520.
NADP+ => NADPH. Isocitrate + NADP+ <=> 2-Oxoglutarate + CO2 + NADPH + H+ (R00267, EC 1.1.1.42). Catalysed by isocitrate dehydrogenase: LF884_02630.
